Organism: Physcomitrium patens
Source: MapMan bin assignment (PLAZA 5.0)

NuA4 acetyltransferase complex (27):
- LOC112294757 (uncharacterized LOC112294757)
- LOC112288208 (protein MRG1)
- LOC112284211 (SWR1-complex protein 4)
- LOC112292875 (actin-related protein 4)
- LOC112293989 (PHD finger protein ING1)
- LOC112275578 (enhancer of polycomb-like protein 1)
- LOC112276480 (uncharacterized LOC112276480)
- LOC112291766 (uncharacterized LOC112291766)
- Pp3c26_13463
- LOC112294074 (histone acetyltransferase of the MYST family 1)
- LOC112285530 (uncharacterized LOC112285530)
- LOC112278979 (SWR1-complex protein 4)
- LOC112293218 (enhancer of polycomb-like protein 1)
- LOC112285055 (protein MRG1)
- Pp3c26_13270
- LOC112286264 (actin-related protein 4)
- LOC112280112 (transcription initiation factor TFIID subunit 14b)
- LOC112289183 (transcription initiation factor TFIID subunit 14b)
- LOC112284602 (uncharacterized LOC112284602)
- LOC112291568 (uncharacterized LOC112291568)
- LOC112293616 (ruvB-like protein 1)
- LOC112278035 (chromatin modification-related protein EAF1 B)
- Pp3c16_8750
- Pp3c26_13274
- LOC112281610 (putative MYST-like histone acetyltransferase 1)
- LOC112294024 (PHD finger protein ING2)
- LOC112281003 (uncharacterized LOC112281003)

Acetyltransferase (2):
- LOC112289617 (histone acetyltransferase HAC1)
- LOC112294042 (histone acetyltransferase HAC1)

MapMan bin: Chromatin organisation > post-translational histone modification > histone acetylation
Identifier: 12.3.1
Parent bin: Chromatin organisation > post-translational histone modification
Child terms with annotated genes: Chromatin organisation > post-translational histone modification > histone acetylation > NuA4 histone acetyltransferase complex (27); Chromatin organisation > post-translational histone modification > histone acetylation > histone acetyltransferase (HAC/HPCAT) (2)
